Organism: Buphagus erythrorhynchus. Proteins placed by automatic annotation (unreviewed entries).

Member: tRNA(Phe) 7-[(3-amino-3-carboxypropyl)-4-demethylwyosine(37)-N(4)]-methyltransferase (EC 2.1.1.282). Genes: Tyw3 (BUPERY_R05196, A0A7L3HK65)
  4-demethyl-7-[(3S)-3-amino-3-carboxypropyl]wyosine(37) in tRNA(Phe) + S-adenosyl-L-methionine = 7-[(3S)-3-amino-3-carboxypropyl]wyosine(37) in tRNA(Phe) + S-adenosyl-L-homocysteine + H(+) [RHEA:36635]
Member: tRNA(Phe) [7-(3-amino-3-carboxypropyl)wyosine(37)-O]-methyltransferase (EC 2.1.1.290); tRNA(Phe) {7-[3-amino-3-(methoxycarbonyl)propyl]wyosine(37)-N}-methoxycarbonyltransferase (EC 2.3.1.231). Genes: Lcmt2 (BUPERY_R01791, A0A7L3H5D0)
  7-[(3S)-3-amino-3-carboxypropyl]wyosine(37) in tRNA(Phe) + S-adenosyl-L-methionine = 7-[(3S)-(3-amino-3-methoxycarbonyl)propyl]wyosine(37) in tRNA(Phe) + S-adenosyl-L-homocysteine [RHEA:36903]
  7-[(3S)-(3-amino-3-methoxycarbonyl)propyl]wyosine(37) in tRNA(Phe) + S-adenosyl-L-methionine + CO2 = wybutosine(37) in tRNA(Phe) + S-adenosyl-L-homocysteine + 2 H(+) [RHEA:37119]

Pathway: wybutosine-tRNA(Phe) biosynthesis (trna modification) in Buphagus erythrorhynchus.
